PS > photorespiration > glycine cleavage
Physcomitrium patens, MapMan bin assignment (MapMan 3, cosmoss V1.6)

Identifier: 1.2.4
Parent bin: PS > photorespiration
Child terms with annotated genes: PS > photorespiration > glycine cleavage > P subunit (3); PS > photorespiration > glycine cleavage > T subunit (4); PS > photorespiration > glycine cleavage > H protein (4)

PS > photorespiration > glycine cleavage > P subunit (3):
Pp1s15_499V6.1, Pp1s276_86V6.1, Pp1s15_500V6.1

PS > photorespiration > glycine cleavage > T subunit (4):
- Pp1s13_438V6.1
- Pp1s13_438V6.2
- Pp1s91_92V6.1
- Pp1s91_92V6.2

PS > photorespiration > glycine cleavage > H protein (4):
- Pp1s272_32V6.2
- Pp1s272_32V6.1
- Pp1s272_32V6.3
- Pp1s114_129V6.1
